UDP-alpha-D-glucuronate biosynthesis in Vigna angularis var. angularis

Class: Nucleotide-sugar biosynthesis. Proteins placed by automatic annotation (unreviewed entries).

Sub-pathway: UDP-alpha-D-glucuronate from UDP-alpha-D-glucose
Step 1 of 1: UDP-glucose 6-dehydrogenase (EC 1.1.1.22). Genes: Vigan.01G254500 (VIGAN_01254500, A0A0S3R278), Vigan.01G455200 (VIGAN_01455200, A0A0S3R7E2), Vigan.04G044000 (VIGAN_04044000, A0A0S3RRW3), Vigan.10G050300 (VIGAN_10050300, A0A0S3T1M9), Vigan.11G054200 (VIGAN_11054200, A0A0S3T8Q3)
  UDP-alpha-D-glucose + 2 NAD(+) + H2O = UDP-alpha-D-glucuronate + 2 NADH + 3 H(+) [RHEA:23596]
